Organism: Eutrema salsugineum
Source: PlantRegMap
Method: promoter motif matches that lie in conserved elements or pass the FunTFBS conservation filter

Targets with a functional binding site (FunTFBS) (56):
Thhalv10026604m.g, Thhalv10006119m.g, Thhalv10004730m.g, Thhalv10021071m.g, Thhalv10018792m.g, Thhalv10005983m.g, Thhalv10023607m.g, Thhalv10028197m.g, Thhalv10016270m.g, Thhalv10001908m.g, Thhalv10028724m.g, Thhalv10015633m.g, Thhalv10025574m.g, Thhalv10004409m.g, Thhalv10006368m.g, Thhalv10009363m.g, Thhalv10004550m.g, Thhalv10009419m.g, Thhalv10021725m.g, Thhalv10010081m.g, Thhalv10018239m.g, Thhalv10024836m.g, Thhalv10022544m.g, Thhalv10021551m.g, Thhalv10008485m.g,
Thhalv10027810m.g, Thhalv10004989m.g, Thhalv10015095m.g, Thhalv10022455m.g, Thhalv10017729m.g, Thhalv10002333m.g, Thhalv10005707m.g, Thhalv10004674m.g, Thhalv10021053m.g, Thhalv10024065m.g, Thhalv10017877m.g, Thhalv10027208m.g, Thhalv10029471m.g, Thhalv10020165m.g, Thhalv10026510m.g, Thhalv10028356m.g, Thhalv10003045m.g, Thhalv10017458m.g, Thhalv10003516m.g, Thhalv10007867m.g, Thhalv10009462m.g, Thhalv10006479m.g, Thhalv10012901m.g, Thhalv10028665m.g, Thhalv10007891m.g,
Thhalv10003263m.g, Thhalv10009174m.g, Thhalv10010935m.g, Thhalv10006143m.g, Thhalv10013137m.g, Thhalv10027532m.g

Targets with a motif in a conserved element (356):
Thhalv10000003m.g, Thhalv10000025m.g, Thhalv10000296m.g, Thhalv10000406m.g, Thhalv10000535m.g, Thhalv10000598m.g, Thhalv10000662m.g, Thhalv10000739m.g, Thhalv10000786m.g, Thhalv10000958m.g, Thhalv10001013m.g, Thhalv10001049m.g, Thhalv10001113m.g, Thhalv10001200m.g, Thhalv10001270m.g, Thhalv10001368m.g, Thhalv10001370m.g, Thhalv10001408m.g, Thhalv10001433m.g, Thhalv10001514m.g, Thhalv10001517m.g, Thhalv10001523m.g, Thhalv10001784m.g, Thhalv10001785m.g, Thhalv10001859m.g,
Thhalv10001904m.g, Thhalv10001947m.g, Thhalv10002219m.g, Thhalv10002328m.g, Thhalv10002373m.g, Thhalv10002584m.g, Thhalv10002642m.g, Thhalv10002695m.g, Thhalv10002855m.g, Thhalv10002987m.g, Thhalv10003030m.g, Thhalv10003365m.g, Thhalv10003407m.g, Thhalv10003537m.g, Thhalv10003608m.g, Thhalv10003841m.g, Thhalv10003930m.g, Thhalv10003938m.g, Thhalv10004298m.g, Thhalv10004301m.g, Thhalv10004389m.g, Thhalv10004421m.g, Thhalv10004526m.g, Thhalv10004543m.g, Thhalv10004611m.g,
Thhalv10004648m.g, Thhalv10004737m.g, Thhalv10004954m.g, Thhalv10004974m.g, Thhalv10005005m.g, Thhalv10005007m.g, Thhalv10005026m.g, Thhalv10005056m.g, Thhalv10005182m.g, Thhalv10005222m.g, Thhalv10005232m.g, Thhalv10005298m.g, Thhalv10005300m.g, Thhalv10005507m.g, Thhalv10005581m.g, Thhalv10005625m.g, Thhalv10005993m.g, Thhalv10006002m.g, Thhalv10006045m.g, Thhalv10006065m.g, Thhalv10006081m.g, Thhalv10006092m.g, Thhalv10006144m.g, Thhalv10006197m.g, Thhalv10006346m.g,
Thhalv10006466m.g, Thhalv10006543m.g, Thhalv10006583m.g, Thhalv10006609m.g, Thhalv10006625m.g, Thhalv10006645m.g, Thhalv10006777m.g, Thhalv10007047m.g, Thhalv10007077m.g, Thhalv10007108m.g, Thhalv10007232m.g, Thhalv10007317m.g, Thhalv10007381m.g, Thhalv10007424m.g, Thhalv10007553m.g, Thhalv10007581m.g, Thhalv10007643m.g, Thhalv10007847m.g, Thhalv10007914m.g, Thhalv10007953m.g, Thhalv10008132m.g, Thhalv10008143m.g, Thhalv10008213m.g, Thhalv10008246m.g, Thhalv10008298m.g,
Thhalv10008438m.g, Thhalv10008443m.g, Thhalv10008501m.g, Thhalv10008625m.g, Thhalv10008880m.g, Thhalv10008899m.g, Thhalv10009086m.g, Thhalv10009378m.g, Thhalv10009425m.g, Thhalv10009501m.g, Thhalv10009510m.g, Thhalv10009513m.g, Thhalv10009533m.g, Thhalv10009597m.g, Thhalv10009602m.g, Thhalv10009891m.g, Thhalv10009913m.g, Thhalv10010024m.g, Thhalv10010031m.g, Thhalv10010074m.g, Thhalv10010154m.g, Thhalv10010293m.g, Thhalv10010321m.g, Thhalv10010338m.g, Thhalv10010410m.g,
Thhalv10010412m.g, Thhalv10010433m.g, Thhalv10010619m.g, Thhalv10010683m.g, Thhalv10010748m.g, Thhalv10010825m.g, Thhalv10010861m.g, Thhalv10010929m.g, Thhalv10010946m.g, Thhalv10010960m.g, Thhalv10011045m.g, Thhalv10011056m.g, Thhalv10011170m.g, Thhalv10011181m.g, Thhalv10011238m.g, Thhalv10011778m.g, Thhalv10012322m.g, Thhalv10012403m.g, Thhalv10012418m.g, Thhalv10012472m.g, Thhalv10012581m.g, Thhalv10012732m.g, Thhalv10012884m.g, Thhalv10012891m.g, Thhalv10013205m.g,
Thhalv10013259m.g, Thhalv10013313m.g, Thhalv10013387m.g, Thhalv10013395m.g, Thhalv10013403m.g, Thhalv10013409m.g, Thhalv10013415m.g, Thhalv10013471m.g, Thhalv10013574m.g, Thhalv10013602m.g, Thhalv10013611m.g, Thhalv10013740m.g, Thhalv10013755m.g, Thhalv10013873m.g, Thhalv10013877m.g, Thhalv10014060m.g, Thhalv10014191m.g, Thhalv10014234m.g, Thhalv10014311m.g, Thhalv10014421m.g, Thhalv10014448m.g, Thhalv10014454m.g, Thhalv10014515m.g, Thhalv10014665m.g, Thhalv10014677m.g,
Thhalv10014696m.g, Thhalv10014726m.g, Thhalv10014788m.g, Thhalv10014953m.g, Thhalv10015162m.g, Thhalv10015500m.g, Thhalv10015589m.g, Thhalv10015593m.g, Thhalv10015622m.g, Thhalv10015626m.g, Thhalv10015871m.g, Thhalv10015878m.g, Thhalv10015890m.g, Thhalv10015926m.g, Thhalv10015937m.g, Thhalv10015951m.g, Thhalv10016012m.g, Thhalv10016031m.g, Thhalv10016055m.g, Thhalv10016300m.g, Thhalv10016337m.g, Thhalv10016412m.g, Thhalv10016455m.g, Thhalv10016568m.g, Thhalv10016614m.g,
Thhalv10016658m.g, Thhalv10016713m.g, Thhalv10016796m.g, Thhalv10016938m.g, Thhalv10016979m.g, Thhalv10017014m.g, Thhalv10017047m.g, Thhalv10017052m.g, Thhalv10017191m.g, Thhalv10017261m.g, Thhalv10017273m.g, Thhalv10017333m.g, Thhalv10017468m.g, Thhalv10017567m.g, Thhalv10017587m.g, Thhalv10017642m.g, Thhalv10017791m.g, Thhalv10017906m.g, Thhalv10018119m.g, Thhalv10018261m.g, Thhalv10018335m.g, Thhalv10018461m.g, Thhalv10018502m.g, Thhalv10018536m.g, Thhalv10018547m.g,
Thhalv10018594m.g, Thhalv10018630m.g, Thhalv10018638m.g, Thhalv10018665m.g, Thhalv10018676m.g, Thhalv10018709m.g, Thhalv10018713m.g, Thhalv10018723m.g, Thhalv10018846m.g, Thhalv10019010m.g, Thhalv10019142m.g, Thhalv10019190m.g, Thhalv10019200m.g, Thhalv10019285m.g, Thhalv10019417m.g, Thhalv10019447m.g, Thhalv10019478m.g, Thhalv10019686m.g, Thhalv10019803m.g, Thhalv10019875m.g, Thhalv10019887m.g, Thhalv10020020m.g, Thhalv10020057m.g, Thhalv10020116m.g, Thhalv10020172m.g,
Thhalv10020193m.g, Thhalv10020224m.g, Thhalv10020243m.g, Thhalv10020294m.g, Thhalv10020360m.g, Thhalv10020411m.g, Thhalv10020433m.g, Thhalv10020457m.g, Thhalv10020493m.g, Thhalv10020695m.g, Thhalv10020732m.g, Thhalv10020788m.g, Thhalv10020795m.g, Thhalv10020829m.g, Thhalv10020865m.g, Thhalv10021100m.g, Thhalv10021125m.g, Thhalv10021153m.g, Thhalv10021215m.g, Thhalv10021333m.g, Thhalv10021376m.g, Thhalv10021444m.g, Thhalv10021458m.g, Thhalv10021471m.g, Thhalv10021645m.g,
Thhalv10021704m.g, Thhalv10021828m.g, Thhalv10021859m.g, Thhalv10021922m.g, Thhalv10021948m.g, Thhalv10022020m.g, Thhalv10022122m.g, Thhalv10022162m.g, Thhalv10022180m.g, Thhalv10022349m.g, Thhalv10022433m.g, Thhalv10022439m.g, Thhalv10022647m.g, Thhalv10022694m.g, Thhalv10022784m.g, Thhalv10023056m.g, Thhalv10023132m.g, Thhalv10023201m.g, Thhalv10023280m.g, Thhalv10023367m.g, Thhalv10023385m.g, Thhalv10023512m.g, Thhalv10023606m.g, Thhalv10023638m.g, Thhalv10023828m.g,
Thhalv10024242m.g, Thhalv10024308m.g, Thhalv10024312m.g, Thhalv10024320m.g, Thhalv10024327m.g, Thhalv10024389m.g, Thhalv10024410m.g, Thhalv10024489m.g, Thhalv10024549m.g, Thhalv10024552m.g, Thhalv10024657m.g, Thhalv10024675m.g, Thhalv10024905m.g, Thhalv10024959m.g, Thhalv10025051m.g, Thhalv10025387m.g, Thhalv10025417m.g, Thhalv10025485m.g, Thhalv10025623m.g, Thhalv10025710m.g, Thhalv10025781m.g, Thhalv10025799m.g, Thhalv10025806m.g, Thhalv10025828m.g, Thhalv10025857m.g,
Thhalv10025929m.g, Thhalv10026116m.g, Thhalv10026163m.g, Thhalv10026582m.g, Thhalv10026648m.g, Thhalv10026803m.g, Thhalv10026846m.g, Thhalv10026916m.g, Thhalv10027014m.g, Thhalv10027028m.g, Thhalv10027119m.g, Thhalv10027237m.g, Thhalv10027385m.g, Thhalv10027413m.g, Thhalv10027430m.g, Thhalv10027451m.g, Thhalv10027454m.g, Thhalv10027474m.g, Thhalv10027524m.g, Thhalv10027955m.g, Thhalv10028084m.g, Thhalv10028314m.g, Thhalv10028349m.g, Thhalv10028371m.g, Thhalv10028391m.g,
Thhalv10028394m.g, Thhalv10028409m.g, Thhalv10028683m.g, Thhalv10028960m.g, Thhalv10029260m.g, Thhalv10029480m.g

Regulon: Thhalv10014683m.g targets
